Gluconeogenesis in Candidatus Sulfurimonas marisnigri

Class: Carbohydrate biosynthesis. Proteins placed by automatic annotation (unreviewed entries).

Member: pyruvate, water dikinase (EC 2.7.9.2). Genes: ppsA (HUE87_00360, A0A7S7M1A8)
  pyruvate + ATP + H2O = phosphoenolpyruvate + AMP + phosphate + 2 H(+) [RHEA:11364]
Member: glucose-6-phosphate isomerase (EC 5.3.1.9). Genes: pgi (HUE87_00935, A0A7S7M0G7), pgi (HUE87_09385, A0A7S7RQ20)
  alpha-D-glucose 6-phosphate = beta-D-fructose 6-phosphate [RHEA:11816]
Member: triose-phosphate isomerase (EC 5.3.1.1). Genes: HUE87_10415 (A0A7S7LZH4)
  D-glyceraldehyde 3-phosphate = dihydroxyacetone phosphate [RHEA:18585]
Member: phosphoenolpyruvate carboxykinase (ATP) (EC 4.1.1.49). Genes: pckA (HUE87_10275, A0A7S7RPD2)
  oxaloacetate + ATP = phosphoenolpyruvate + ADP + CO2 [RHEA:18617]
